One subsystem of phaeogem Schizocladia ischiensis, a genome-scale metabolic model of Schizocladia ischiensis: 4 reactions and 3 genes.

- oleoyl-CoA + lanosterol → lanosteryl oleate + CoA in the cytosol. lanosterol O-acyltransferase, encoded by S_ischiensis_contig22_6723_1.
- lanosteryl oleate + H2O → lanosterol + oleate + H+ in the cytosol. lanosterol esterase, encoded by (S_ischiensis_contig4_12038_1) or (S_ischiensis_contig24_7508_1).
- oleoyl-CoA + ergosterol → ergosteryl oleate + CoA in the cytosol. ergosterol O-acyltransferase, encoded by S_ischiensis_contig22_6723_1.
- ergosteryl oleate + H2O → ergosterol + oleate + H+ in the cytosol. ergosterol esterase, encoded by (S_ischiensis_contig4_12038_1) or (S_ischiensis_contig24_7508_1).

Subsystem: sterol:steryl ester interconversion (yeast)